# Mannose type O-glycan biosynthesis - Mycolicibacterium sediminis
KEGG pathway msei00515
Organism: Mycolicibacterium sediminis (Prokaryotes > Bacteria > Actinomycetota > Mycolicibacterium)
The steps and any description are KEGG's general ones. This genome's genes are matched to them by orthology.
Class: Metabolism > Glycan biosynthesis and metabolism

Biosynthesis of mammalian O-mannosyl glycans is initiated by the transfer of mannose from mannose-P-Dol to serine or threonine residue, followed by extensions with N-acetylglucosamine (GlcNAc) and galactose (Gal) to generate core M1, M2 and M3 glycans. Core M1 and M2 glycans can then be further attached by fucose residues, sialic acid terminals and sulfatded glucuroinc acid terminals. Core M3 glycan is involved in the synthesis of alpha-dystroglycan, a heavily glycosylated protein found in muscle and brain tissues. Core M3 glycan contains a tandem repeat of ribitol 5-phosphate (Rbo5P) and -alpha3-GlcA-beta3-Xyl- repeating structures. Defects of genes encoding core glycans and modified core M3 glycans are associated with various congenital diseases, such as muscular dystrophies caused by reduced O-mannosylation of alpha-dystroglycan in skeletal muscles.

Reactions:
- Dolichyl phosphate D-mannose + [Protein]-L-serine => (Man)1 (Ser/Thr)1. Dolichyl phosphate D-mannose + [Protein]-L-serine <=> Dolichyl phosphate + G13027 (R07620, EC 2.4.1.109). Catalysed by dolichyl-phosphate-mannose-protein mannosyltransferase: MSEDJ_57460.
